Glycolysis in Andalucia godoyi

Class: Carbohydrate degradation. Proteins placed by automatic annotation (unreviewed entries).

Sub-pathway: pyruvate from D-glyceraldehyde 3-phosphate
Step 5 of 5: pyruvate kinase (EC 2.7.1.40). Genes: ANDGO_05259 (A0A8K0AJ78)
  pyruvate + ATP = phosphoenolpyruvate + ADP + H(+) [RHEA:18157]
